# RNA processing > RNA modification > tRNA methylation

Organism: Oryza sativa ssp. japonica
Source: MapMan bin assignment (PLAZA 5.0)

RNA processing > RNA modification > tRNA methylation > TRM6-TRM61 tRNA adenosine-methyltransferase complex (2):
- LOC4334938 (uncharacterized LOC4334938)
- LOC4335469 (uncharacterized LOC4335469)

RNA processing > RNA modification > tRNA methylation > tRNA guanosine-methyltransferase (TRM5) (1):
LOC9270169

RNA processing > RNA modification > tRNA methylation > tRNA guanosine-methyltransferase (TRM10) (1):
LOC4330585

RNA processing > RNA modification > tRNA methylation > tRNA adenosine-methyltransferase (TRM13) (1):
- LOC9267457 (tRNA:m(4)X modification enzyme TRM13-like)

RNA processing > RNA modification > tRNA methylation > TRM7-TRM732/TRM734 tRNA cytidine/guanosine-methyltransferase complex (3):
LOC4344765 LOC4342000 LOC4331367

RNA processing > RNA modification > tRNA methylation > TRM8-TRM82 tRNA guanosine-methyltransferase complex (1):
- LOC4334092 (uncharacterized LOC4334092)

RNA processing > RNA modification > tRNA methylation > TRM9-TRM112 tRNA uridine-methyltransferase complex (2):
- LOC4330741 (tRNA (carboxymethyluridine(34)-5-O)-methyltransferase)
- LOC4343952 (multifunctional methyltransferase subunit TRM112 homolog A)

RNA processing > RNA modification > tRNA methylation > TRM11-TRM112 tRNA guanosine-methyltransferase complex (2):
- LOC4343952 (multifunctional methyltransferase subunit TRM112 homolog A)
- LOC4329664 (uncharacterized LOC4329664)

RNA processing > RNA modification > tRNA methylation > tRNA guanosine-methyltransferase (TRM1) (2):
LOC4348435, LOC4334353

RNA processing > RNA modification > tRNA methylation > tRNA uridine-methyltransferase (TRM2) (2):
- LOC9271204 (zinc finger CCCH domain-containing protein 24)
- LOC4327311 (uncharacterized LOC4327311)

RNA processing > RNA modification > tRNA methylation > tRNA guanosine-methyltransferase (TRM3) (1):
LOC4331280

RNA processing > RNA modification > tRNA methylation > tRNA cytidine-methyltransferase (TRM4) (2):
LOC4347343, LOC4345871

Identifier: 16.5.7
Parent bin: RNA processing > RNA modification
Child terms with annotated genes: RNA processing > RNA modification > tRNA methylation > TRM6-TRM61 tRNA adenosine-methyltransferase complex (2); RNA processing > RNA modification > tRNA methylation > tRNA guanosine-methyltransferase (TRM5) (1); RNA processing > RNA modification > tRNA methylation > tRNA guanosine-methyltransferase (TRM10) (1); RNA processing > RNA modification > tRNA methylation > tRNA adenosine-methyltransferase (TRM13) (1); RNA processing > RNA modification > tRNA methylation > TRM7-TRM732/TRM734 tRNA cytidine/guanosine-methyltransferase complex (3); RNA processing > RNA modification > tRNA methylation > TRM8-TRM82 tRNA guanosine-methyltransferase complex (1); RNA processing > RNA modification > tRNA methylation > TRM9-TRM112 tRNA uridine-methyltransferase complex (2); RNA processing > RNA modification > tRNA methylation > TRM11-TRM112 tRNA guanosine-methyltransferase complex (2); RNA processing > RNA modification > tRNA methylation > tRNA guanosine-methyltransferase (TRM1) (2); RNA processing > RNA modification > tRNA methylation > tRNA uridine-methyltransferase (TRM2) (2); RNA processing > RNA modification > tRNA methylation > tRNA guanosine-methyltransferase (TRM3) (1); RNA processing > RNA modification > tRNA methylation > tRNA cytidine-methyltransferase (TRM4) (2)
